EMBL GEMs Acinetobacter indicus CIP 110367: Histidine metabolism
Organism: Acinetobacter indicus CIP 110367
12 reactions and 10 genes.
The model file names no subsystems; reactions are grouped by the subsystem or pathway that their identifiers have in BiGG, VMH, KEGG or MetaCyc, so a group may be only a fragment of its pathway.

1. Allantoate amidinohydrolase  reversible (ALLTAHr), EC 3.5.3.4
   Allantoate + H2O ⇌ (-)-Ureidoglycolate + Urea  (cytosol)
   Genes: WP_016658723.1

2. N-Formyl-L-glutamate amidohydrolase (NFORGLUAH), EC 3.5.1.68
   H2O + N-Formyl-L-glutamate → Formate + L-Glutamate + 2 H+  (cytosol)

3. Histidinol-phosphate transaminase (HSTPT), EC 2.6.1.9
   L-Glutamate + 3-(Imidazol-4-yl)-2-oxopropyl phosphate → 2-Oxoglutarate + L-Histidinol phosphate  (cytosol)
   Genes: WP_016659501.1

4. Histidinol-phosphatase (HISTP), EC 3.1.3.15
   H2O + L-Histidinol phosphate → L-Histidinol + Phosphate  (cytosol)

5. Histidinol dehydrogenase (HISTD), EC 1.1.1.23
   H2O + L-Histidinol + 2 NAD+ → 3 H+ + L-Histidine + 2 NADH  (cytosol)
   Genes: WP_016659502.1

6. Phosphoribosylpyrophosphate synthetase (PRPPS), EC 2.7.6.1
   ATP + Alpha-D-Ribose 5-phosphate ⇌ AMP + H+ + 5-Phospho-alpha-D-ribose 1-diphosphate  (cytosol)
   Genes: GA693_RS01790

7. ATP phosphoribosyltransferase (ATPPRT), EC 2.4.2.17
   ATP + 5-Phospho-alpha-D-ribose 1-diphosphate → Diphosphate + 1-(5-Phosphoribosyl)-ATP  (cytosol)
   Genes: hisG

8. Phosphoribosyl-ATP pyrophosphatase (PRATPP), EC 3.6.1.31
   H2O + 1-(5-Phosphoribosyl)-ATP → H+ + Diphosphate + 1-(5-Phosphoribosyl)-AMP  (cytosol)
   Genes: hisIE

9. Phosphoribosyl-AMP cyclohydrolase (PRAMPC), EC 3.5.4.19
   H2O + 1-(5-Phosphoribosyl)-AMP → 1-(5-Phosphoribosyl)-5-[(5-phosphoribosylamino)methylideneamino]imidazole-4-carboxamide  (cytosol)
   Genes: hisIE

10. 1-(5-phosphoribosyl)-5-[(5-phosphoribosylamino)methylideneamino)imidazole-4-carboxamide isomerase (PRMICI), EC 5.3.1.16
   1-(5-Phosphoribosyl)-5-[(5-phosphoribosylamino)methylideneamino]imidazole-4-carboxamide ⇌ 5-[(5-phospho-1-deoxyribulos-1-ylamino)methylideneamino]-1-(5-phosphoribosyl)imidazole-4-carboxamide  (cytosol)
   Genes: hisA

11. Imidazole-glycerol-3-phosphate synthase (IG3PS), EC 4.1.3.-
   L-Glutamine + 5-[(5-phospho-1-deoxyribulos-1-ylamino)methylideneamino]-1-(5-phosphoribosyl)imidazole-4-carboxamide → 5-Amino-1-(5-Phospho-D-ribosyl)imidazole-4-carboxamide + D-erythro-1-(Imidazol-4-yl)glycerol 3-phosphate + L-Glutamate + H+  (cytosol)
   Genes: WP_005180583.1 and hisF

12. Imidazoleglycerol-phosphate dehydratase (IGPDH), EC 4.2.1.19
   D-erythro-1-(Imidazol-4-yl)glycerol 3-phosphate → H2O + 3-(Imidazol-4-yl)-2-oxopropyl phosphate  (cytosol)
   Genes: WP_016658425.1

Genes: WP_016658723.1, hisG, WP_016659502.1, WP_016659501.1, WP_005180583.1, hisF, WP_016658425.1, hisIE, hisA, GA693_RS01790